Organism: Marchantia polymorpha
Source: MapMan bin assignment (MapMan store resource 538)

Genes assigned to this bin (1):
- mapoly0005s0011

MapMan bin: Protein modification > glycosylation > N-linked glycosylation > complex N-glycan maturation > class-I alpha-mannosidase I
Identifier: 18.1.1.6.3
Parent bin: Protein modification > glycosylation > N-linked glycosylation > complex N-glycan maturation
